A KEGG organism pathway
Organism: Yoonia rhodophyticola (Prokaryotes > Bacteria > Alphaproteobacteria > Yoonia)
Projected from a reference pathway through KEGG orthologs, so not all of it need apply to this organism.
Only part of this genome's gene assignments is listed here.

Reactions
* Pyruvate + Thiamin diphosphate => 2-(alpha-Hydroxyethyl)thiamine diphosphate. Pyruvate + Thiamin diphosphate <=> 2-(alpha-Hydroxyethyl)thiamine diphosphate + CO2 (R00014, EC 1.2.4.1). Catalysed by pyruvate dehydrogenase E1 component subunit alpha: pdhA (AABB31_13475).
* 2-(alpha-Hydroxyethyl)thiamine diphosphate + Enzyme N6-(lipoyl)lysine <=> [Dihydrolipoyllysine-residue acetyltransferase] S-acetyldihydrolipoyllysine + Thiamin diphosphate (R03270, EC 1.2.4.1). Catalysed by pyruvate dehydrogenase E1 component subunit alpha: pdhA.
* Enzyme N6-(dihydrolipoyl)lysine <=> Enzyme N6-(lipoyl)lysine. Enzyme N6-(dihydrolipoyl)lysine + NAD+ <=> Enzyme N6-(lipoyl)lysine + NADH + H+ (R07618, EC 1.8.1.4). Catalysed by dihydrolipoyl dehydrogenase: lpdA (AABB31_16620), lpdA (AABB31_20830).
* Acetyl phosphate <=> Acetate. ATP + Acetate <=> ADP + Acetyl phosphate (R00315, EC 2.7.2.1). Catalysed by acetate kinase: AABB31_10015.
* Oxaloacetate <=> (S)-Malate. (S)-Malate + NAD+ <=> Oxaloacetate + NADH + H+ (R00342, EC 1.1.1.37). Catalysed by malate dehydrogenase: mdh (AABB31_20780).
* Phosphoenolpyruvate => Pyruvate. ATP + Pyruvate <=> ADP + Phosphoenolpyruvate (R00200, EC 2.7.1.40). Catalysed by pyruvate kinase: pyk (AABB31_07480).
* Acetate <=> Acetyl adenylate. ATP + Acetate <=> Diphosphate + Acetyl adenylate (R00316, EC 6.2.1.1). Catalysed by acetyl-CoA synthetase: acs (AABB31_20270).
* Acetyl adenylate <=> Acetyl-CoA. Acetyl adenylate + CoA <=> AMP + Acetyl-CoA (R00236, EC 6.2.1.1). Catalysed by acetyl-CoA synthetase: acs.
* Acetyl-CoA => Acetoacetyl-CoA. 2 Acetyl-CoA <=> CoA + Acetoacetyl-CoA (R00238, EC 2.3.1.9). Catalysed by acetyl-CoA C-acetyltransferase: AABB31_10740.
* Acetyl-CoA => Malonyl-CoA. ATP + Acetyl-CoA + HCO3- <=> ADP + Orthophosphate + Malonyl-CoA (R00742, EC 6.4.1.2). Catalysed by acetyl-CoA carboxylase, biotin carboxylase subunit: accC (AABB31_17865); acetyl-CoA carboxylase carboxyl transferase subunit beta: accD (AABB31_07105); acetyl-CoA carboxylase biotin carboxyl carrier protein: accB (AABB31_17860).
* Phosphoenolpyruvate => Pyruvate. Nucleoside triphosphate + Pyruvate <=> NDP + Phosphoenolpyruvate (R02320, EC 2.7.1.40). Catalysed by pyruvate kinase: pyk.
* (S)-Malate <=> Fumarate. (S)-Malate <=> Fumarate + H2O (R01082, EC 4.2.1.2). Catalysed by fumarate hydratase, class II: fumC (AABB31_16850).
* (S)-Lactate => Pyruvate. (S)-Lactate + 2 Ferricytochrome c <=> Pyruvate + 2 Ferrocytochrome c + 2 H+ (R00196, EC 1.1.2.3). Catalysed by L-lactate dehydrogenase (cytochrome): AABB31_19275.
* (R)-S-Lactoylglutathione => (R)-Lactate. (R)-S-Lactoylglutathione + H2O <=> Glutathione + (R)-Lactate (R01736, EC 3.1.2.6). Catalysed by hydroxyacylglutathione hydrolase: gloB (AABB31_05460).

The pathway described above: Pyruvate metabolism - Yoonia rhodophyticola
KEGG pathway yrh00620
Class: Metabolism > Carbohydrate metabolism

Modules complete in this genome
* Phosphate acetyltransferase-acetate kinase pathway, acetyl-CoA => acetate (M00579)
